# One carbon pool by folate - Candidatus Westeberhardia cardiocondylae
KEGG pathway wca00670
Organism: Candidatus Westeberhardia cardiocondylae (Prokaryotes > Bacteria > Enterobacteria > Westeberhardia)
Genes are placed on KEGG's reference pathway by orthology. The organism may not use every step.
Only part of this genome's gene assignments is listed here.
Class: Metabolism > Metabolism of cofactors and vitamins

C1-unit interconversion, prokaryotes (module M00140, partly present):
(1) Tetrahydrofolate <=> 5,10-Methylenetetrahydrofolate. 5,10-Methylenetetrahydrofolate + Glycine + H2O <=> Tetrahydrofolate + L-Serine (R00945, EC 2.1.2.1). Catalysed by glycine hydroxymethyltransferase: glyA (WEOB_323).
(2) 5,10-Methylenetetrahydrofolate <=> 5,10-Methenyltetrahydrofolate. 5,10-Methylenetetrahydrofolate + NADP+ <=> 5,10-Methenyltetrahydrofolate + NADPH (R01220, EC 1.5.1.5). Catalysed by methylenetetrahydrofolate dehydrogenase (NADP+) / methenyltetrahydrofolate cyclohydrolase: folD (WEOB_328).
(3) 5,10-Methenyltetrahydrofolate <=> 10-Formyltetrahydrofolate. 5,10-Methenyltetrahydrofolate + H2O <=> 10-Formyltetrahydrofolate + H+ (R01655, EC 3.5.4.9). Catalysed by methylenetetrahydrofolate dehydrogenase (NADP+) / methenyltetrahydrofolate cyclohydrolase: folD.
(4) 10-Formyltetrahydrofolate <=> Tetrahydrofolate. Reaction R00943.

Further reactions:
  L-Methionine => S-Adenosyl-L-methionine. Orthophosphate + Diphosphate + S-Adenosyl-L-methionine <=> ATP + L-Methionine + H2O (R00177, EC 2.5.1.6). Catalysed by S-adenosylmethionine synthetase: metK (WEOB_291).
  Dihydrofolate <=> Tetrahydrofolate. Tetrahydrofolate + NAD+ <=> Dihydrofolate + NADH + H+ (R00936, EC 1.5.1.3). Catalysed by dihydrofolate reductase: folA (WEOB_415).
  Dihydrofolate <=> Tetrahydrofolate. Tetrahydrofolate + NADP+ <=> Dihydrofolate + NADPH + H+ (R00939, EC 1.5.1.3). Catalysed by dihydrofolate reductase: folA.
  Folate => Tetrahydrofolate. Tetrahydrofolate + 2 NAD+ <=> Folate + 2 NADH + 2 H+ (R00937, EC 1.5.1.3). Catalysed by dihydrofolate reductase: folA.
  Folate => Tetrahydrofolate. Tetrahydrofolate + 2 NADP+ <=> Folate + 2 NADPH + 2 H+ (R00940, EC 1.5.1.3). Catalysed by dihydrofolate reductase: folA.
  Folate <=> Dihydrofolate. Dihydrofolate + NAD+ <=> Folate + NADH + H+ (R02235, EC 1.5.1.3). Catalysed by dihydrofolate reductase: folA.
  Folate <=> Dihydrofolate. Dihydrofolate + NADP+ <=> Folate + NADPH + H+ (R02236, EC 1.5.1.3). Catalysed by dihydrofolate reductase: folA.

Other genes on the map:
  lpd (WEOB_141): dihydrolipoyl dehydrogenase [K00382; EC 1.8.1.4]
